A KEGG organism pathway
Organism: Aeromonas bestiarum (Prokaryotes > Bacteria > other Gammaproteobacteria > Aeromonas)
The steps and any description are KEGG's general ones. This genome's genes are matched to them by orthology.

[Reactions]
L-Tryptophan => Indole. L-Tryptophan + H2O <=> Indole + Pyruvate + Ammonia (R00673, EC 4.1.99.1). Catalysed by tryptophanase: IU367_09645.
3-Hydroxyanthranilate => Cinnavalininate. 2 3-Hydroxyanthranilate + 4 Oxygen <=> Cinnavalininate + 2 Superoxide + 2 Hydrogen peroxide + 2 H+ (R02670, EC 1.11.1.6). Catalysed by catalase: IU367_20185.
(Indol-3-yl)acetamide => Indole-3-acetate. (Indol-3-yl)acetamide + H2O <=> Indole-3-acetate + Ammonia (R03096, EC 3.5.1.4). Catalysed by amidase: IU367_18015.
2-Oxoadipate => Glutaryl-CoA. 2-Oxoadipate + CoA + NAD+ <=> Glutaryl-CoA + CO2 + NADH + H+ (R01933, EC 1.2.1.-). Catalysed by dihydrolipoyl dehydrogenase: lpdA (IU367_19500); 2-oxoglutarate dehydrogenase E2 component (dihydrolipoamide succinyltransferase): odhB (IU367_09510).
Crotonoyl-CoA => (S)-3-Hydroxybutanoyl-CoA. (S)-3-Hydroxybutanoyl-CoA <=> Crotonoyl-CoA + H2O (R03026, EC 4.2.1.17). Catalysed by 3-hydroxyacyl-CoA dehydrogenase / enoyl-CoA hydratase / 3-hydroxybutyryl-CoA epimerase: fadJ (IU367_11500); 3-hydroxyacyl-CoA dehydrogenase / enoyl-CoA hydratase / 3-hydroxybutyryl-CoA epimerase / enoyl-CoA isomerase: fadB (IU367_21300).
(S)-3-Hydroxybutanoyl-CoA => Acetoacetyl-CoA. (S)-3-Hydroxybutanoyl-CoA + NAD+ <=> Acetoacetyl-CoA + NADH + H+ (R01975, EC 1.1.1.35). Catalysed by 3-hydroxyacyl-CoA dehydrogenase / enoyl-CoA hydratase / 3-hydroxybutyryl-CoA epimerase: fadJ; 3-hydroxyacyl-CoA dehydrogenase / enoyl-CoA hydratase / 3-hydroxybutyryl-CoA epimerase / enoyl-CoA isomerase: fadB.
Acetoacetyl-CoA => Acetyl-CoA. 2 Acetyl-CoA <=> CoA + Acetoacetyl-CoA (R00238, EC 2.3.1.9). Catalysed by acetyl-CoA C-acetyltransferase: IU367_11565.

This pathway is Tryptophan metabolism - Aeromonas bestiarum.
KEGG pathway abes00380
Class: Metabolism > Amino acid metabolism
